# Cell cycle organisation > mitosis and meiosis > chromosome segregation > kinetochore proteins > NDC80 outer kinetochore complex

Organism: Lactuca sativa
Source: MapMan bin assignment (PLAZA 5.0)

Cell cycle organisation > mitosis and meiosis > chromosome segregation > kinetochore proteins > NDC80 outer kinetochore complex > component NDC80 (5):
- Lsat_1_v5_gn_4_72880
- Lsat_1_v5_gn_9_116440
- Lsat_1_v5_gn_9_118160
- Lsat_1_v5_gn_4_97940
- Lsat_1_v5_gn_3_132221

Cell cycle organisation > mitosis and meiosis > chromosome segregation > kinetochore proteins > NDC80 outer kinetochore complex > component NUF2 (2):
Lsat_1_v5_gn_5_105520 Lsat_1_v5_gn_8_80961

Cell cycle organisation > mitosis and meiosis > chromosome segregation > kinetochore proteins > NDC80 outer kinetochore complex > component SPC25 (1):
Lsat_1_v5_gn_5_15901

Cell cycle organisation > mitosis and meiosis > chromosome segregation > kinetochore proteins > NDC80 outer kinetochore complex > component MUN/SPC24 (1):
Lsat_1_v5_gn_6_104820

Identifier: 13.3.2.3.2
Parent bin: Cell cycle organisation > mitosis and meiosis > chromosome segregation > kinetochore proteins
Child terms with annotated genes: Cell cycle organisation > mitosis and meiosis > chromosome segregation > kinetochore proteins > NDC80 outer kinetochore complex > component NDC80 (5); Cell cycle organisation > mitosis and meiosis > chromosome segregation > kinetochore proteins > NDC80 outer kinetochore complex > component NUF2 (2); Cell cycle organisation > mitosis and meiosis > chromosome segregation > kinetochore proteins > NDC80 outer kinetochore complex > component SPC25 (1); Cell cycle organisation > mitosis and meiosis > chromosome segregation > kinetochore proteins > NDC80 outer kinetochore complex > component MUN/SPC24 (1)
